Cpne4
Organism: Mus musculus (translated from human by orthology)
Evidence: text mining, prediction, high-throughput screens or automatic expansion of pathway diagrams; not curated as such by hand
Identifier: Q8BLR2
Protein name: Copine-4

Text-mined or predicted regulation:
- Transcription factors without a cited paper, each regulates transcription of Cpne4: Ahr, Ar, Arnt, Eomes, Gtf2b, Irf4, Mafb, Ncoa1, Ncoa3, Nme2, Nr4a1, Pax8, Pdx1, Pou4f2, Smad1, Smad3, Smad4, Terf1, Terf2, Twist1 [ReMap, DoRothEA confidence D]; Cebpa, Foxa1, Gata3, Sox2 [PAZAR, ReMap, DoRothEA confidence B]; Ctcf [ENCODE-proximal, PAZAR, ReMap, DoRothEA confidence B]; Egr1, Esr1, Foxp1, Hnf4a, Prdm14, Runx1, Stat1, Tfap2c, Tp53 [PAZAR, DoRothEA confidence D]; Mafk, Nanog, Pou5f1 [HOCOMOCO, ReMap, DoRothEA confidence C]; Rad21 [ENCODE-proximal]; Six2 [JASPAR, ReMap, DoRothEA confidence C]